Organism: Exophiala xenobiotica. Proteins placed by automatic annotation (unreviewed entries).

Sub-pathway: N-acetyl-alpha-D-glucosamine 1-phosphate from alpha-D-glucosamine 6-phosphate (route I)
Step 1 of 2: glucosamine-phosphate N-acetyltransferase (EC 2.3.1.4). Genes: PV05_05841 (A0A0D2D4I7)
  D-glucosamine 6-phosphate + acetyl-CoA = N-acetyl-D-glucosamine 6-phosphate + CoA + H(+) [RHEA:10292]
Step 2 of 2: phosphoacetylglucosamine mutase (EC 5.4.2.3). Genes: PV05_09153 (A0A0D2BM35)
  N-acetyl-alpha-D-glucosamine 1-phosphate = N-acetyl-D-glucosamine 6-phosphate [RHEA:23804]

Sub-pathway: alpha-D-glucosamine 6-phosphate from D-fructose 6-phosphate
Step 1 of 1: glutamine--fructose-6-phosphate transaminase (isomerizing) (EC 2.6.1.16). Genes: PV05_01815 (A0A0D2F414)
  D-fructose 6-phosphate + L-glutamine = D-glucosamine 6-phosphate + L-glutamate [RHEA:13237]

Not placed at a step:
Other members. Genes: PV05_07421 (A0A0D2EI96)

Pathway: UDP-N-acetyl-alpha-D-glucosamine biosynthesis (nucleotide-sugar biosynthesis) in Exophiala xenobiotica.
